MapMan bin: RNA processing > organelle machinery > pre-mRNA splicing > plastidial RNA splicing > group-II intron splicing > CRS2-CAF splicing factor complexes
Species: Daucus carota
Database: MapMan bin assignment (PLAZA 5.0)
Identifier: 16.11.4.1.1.9
Parent bin: RNA processing > organelle machinery > pre-mRNA splicing > plastidial RNA splicing > group-II intron splicing
Child terms with annotated genes: RNA processing > organelle machinery > pre-mRNA splicing > plastidial RNA splicing > group-II intron splicing > CRS2-CAF splicing factor complexes > component CRS2 (1); RNA processing > organelle machinery > pre-mRNA splicing > plastidial RNA splicing > group-II intron splicing > CRS2-CAF splicing factor complexes > component CAF (2)

RNA processing > organelle machinery > pre-mRNA splicing > plastidial RNA splicing > group-II intron splicing > CRS2-CAF splicing factor complexes > component CRS2 (1):
- DCAR_015906

RNA processing > organelle machinery > pre-mRNA splicing > plastidial RNA splicing > group-II intron splicing > CRS2-CAF splicing factor complexes > component CAF (2):
DCAR_024698, DCAR_024456
